Aromatic Compounds Degradation, Toluene Pathway in Azoarcus toluclasticus ATCC 700605 MF63
Subsystem of EMBL GEMs Azoarcus toluclasticus ATCC 700605 MF63, a genome-scale metabolic model of Azoarcus toluclasticus ATCC 700605 MF63. It holds 25 reactions and 12 genes.
The model file names no subsystems; reactions are grouped by the subsystem or pathway that their identifiers have in BiGG, VMH, KEGG or MetaCyc, so a group may be only a fragment of its pathway.

reaction | equation | compartment | EC | gene rule | PMID
CAT23DOX: Catechol 2 3 dioxygenase | O2 + Catechol => 2-Hydroxymuconate semialdehyde | cytosol | 1.13.11.2 | WP_018989550.1 | -
HMSD: 2 Hydroxymuconate semialdehyde | H2O + NAD+ + 2-Hydroxymuconate semialdehyde => 3 H+ + NADH + 2-Hydroxymuconate | cytosol | 1.2.1.85 | WP_026296353.1 | -
4OT: 4 oxalocrotonate tautomerase | 2-Hydroxymuconate <=> 4-oxalocrotonate | cytosol | 5.3.2.6 | WP_018993067.1 | -
4OD: 4 oxalocrotonate decarboxylase | H+ + 4-oxalocrotonate => CO2 + 2-Oxopent-4-enoate | cytosol | - | - | -
HMSH: 2 hydroxymuconic semi aldehyde | H2O + 2-Hydroxymuconate semialdehyde => Formate + 2 H+ + 2-Oxopent-4-enoate | cytosol | 3.7.1.9 | WP_018993072.1 | -
MXMO: Toluene monooxygenase  pWW0 | H+ + NADH + O2 + M-Xylene => H2O + NAD+ + 3-methylbenzyl alcohol | cytosol | 1.14.13.- | WP_018990712.1 and WP_018990728.1 | -
3MBZALDH: Benzyl alcohol dehydrogenase | NAD+ + 3-methylbenzyl alcohol => H+ + NADH + 3-Methylbenzaldehyde | cytosol | 1.1.1.90 | WP_018990713.1 | -
3MBZDH: Benzaldehyde dehydrogenase | H2O + NAD+ + 3-Methylbenzaldehyde => 2 H+ + NADH + M-toluate | cytosol | 1.2.1.28, 1.2.1.3, 1.2.1.7 | WP_018993040.1 | -
MTOLDOX: Benzoate 1 2 dioxygenase | H+ + NADH + O2 + M-toluate => NAD+ + 1,2-Dihydroxy-3-methylcyclohexa-3,5-dienecarboxylate | cytosol | 1.14.12.- | WP_018992066.1 and WP_018992900.1 | -
DH3MCHCDH: 1 2 dihydrodihydroxybenzoate dehydrogenase | NAD+ + 1,2-Dihydroxy-3-methylcyclohexa-3,5-dienecarboxylate => CO2 + NADH + 3-Methylcatechol | cytosol | 1.3.1.- | - | -
3MCAT23DOX: Catechol 2 3 dioxygenase  m xylene | O2 + 3-Methylcatechol => H+ + 2-Hydroxy-6-keto-2,4-heptadienoate | cytosol | 1.13.11.2 | WP_018989550.1 | -
HMSH3: 2 hydroxymuconic semi aldehyde  m xylene | H2O + 2-Hydroxy-6-keto-2,4-heptadienoate => Acetate + H+ + 2-Oxopent-4-enoate | cytosol | 3.7.1.- | WP_018993072.1 | -
PXMO: Toluene monooxygenase  pWW0 | H+ + NADH + O2 + P-methyltoluene => H2O + NAD+ + 4-methylbenzyl alcohol | cytosol | 1.14.13.- | WP_018990712.1 and WP_018990728.1 | -
4MBZALDH: Benzyl alcohol dehydrogenase | NAD+ + 4-methylbenzyl alcohol => H+ + NADH + P-methylbenzaldehyde | cytosol | 1.1.1.90 | WP_018990713.1 | -
4MBZDH: Benzaldehyde dehydrogenase | H2O + NAD+ + P-methylbenzaldehyde => 2 H+ + NADH + P-toluate | cytosol | 1.2.1.28, 1.2.1.3, 1.2.1.7 | WP_018993040.1 | -
PTOLDOX: Benzoate 1 2 dioxygenase | H+ + NADH + O2 + P-toluate => NAD+ + Cis-1,2-Dihydroxy-4-methylcyclohexa-3,5-diene-1-carboxylate | cytosol | 1.14.12.- | WP_018992066.1 and WP_018992900.1 | -
DH4MCHCDH: 1 2 dihydrodihydroxybenzoate dehydrogenase | NAD+ + Cis-1,2-Dihydroxy-4-methylcyclohexa-3,5-diene-1-carboxylate => CO2 + NADH + 4-Methylcatechol | cytosol | 1.3.1.67 | - | -
4MCAT23DOX: Catechol 2 3 dioxygenase | O2 + 4-Methylcatechol => H+ + 2-Hydroxy-5-methyl-cis,cis-muconic semialdehyde | cytosol | 1.13.11.2 | WP_018989550.1 | -
HMSD2: 2 Hydroxymuconate semialdehyde | H2O + NAD+ + 2-Hydroxy-5-methyl-cis,cis-muconic semialdehyde => 2 H+ + NADH + 2-Hydroxy-5-methyl-cis,cis-muconate | cytosol | 1.2.1.85 | WP_026296353.1 | -
4OT2: 4 oxalocrotonate tautomerase  pXylene | 2-Hydroxy-5-methyl-cis,cis-muconate <=> 2-oxo-5-methyl-cis-muconate | cytosol | 5.3.2.6 | WP_018993067.1 | -
4OD2: 4 oxalocrotonate decarboxylase p xylene | H+ + 2-oxo-5-methyl-cis-muconate => CO2 + 2-Hydroxy-cis-hex-2,4-dienoate | cytosol | 4.1.1.77 | - | -
OP4ENH2: 2 oxopent 4 enoate hydratase p xylene | H2O + 2-Hydroxy-cis-hex-2,4-dienoate => 4-Hydroxy-2-oxohexanoic acid | cytosol | 4.2.1.132 | WP_018993071.1 | -
HOPNTAL2: 4-hydroxy-2-oxopentanoate aldolase(p-xylene) | 4-Hydroxy-2-oxohexanoic acid => Propanal + Pyruvate | cytosol | 4.1.3.43 | WP_018992141.1 | -
HMSH2: 2 hydroxymuconic semi aldehyde  p xylene | H2O + 2-Hydroxy-5-methyl-cis,cis-muconic semialdehyde => Formate + H+ + 2-Hydroxy-cis-hex-2,4-dienoate | cytosol | 3.7.1.9 | WP_018993072.1 | -
XMO: Toluene monooxygenase  pWW0 | H+ + NADH + O2 + Toluene => H2O + NAD+ + Benzyl alcohol | cytosol | 1.14.13, 1.14.13. | WP_018990712.1 and WP_018990728.1 | -